Lysine metabolism in Bosea thiooxidans DSM 9653
Subsystem of AGORA2 Bosea thiooxidans DSM 9653, a genome-scale metabolic model of Bosea thiooxidans DSM 9653, version 2.01. It holds 7 reactions and 11 genes.

1. N-acetyl-L,L-diaminopimelate deacetylase, EC 3.5.1.47
   Water + N6-Acetyl-LL-2,6-diaminoheptanedioate ⇌ LL-2,6-Diaminoheptanedioate + Acetate  (cytosol)
   Genes: B5Y19_RS23550 or B5Y19_RS12350 or B5Y19_RS23845 or B5Y19_RS21405 or B5Y19_RS21420

2. diaminopimelate epimerase, EC 5.1.1.7
   LL-2,6-Diaminoheptanedioate ⇌ meso-2,6-Diaminoheptanedioate  (cytosol)
   Genes: B5Y19_RS10445 or B5Y19_RS02090

3. diaminopimelate decarboxylase, EC 4.1.1.20
   meso-2,6-Diaminoheptanedioate + proton → Carbon dioxide + L-lysine  (cytosol)
   Genes: B5Y19_RS12255

4. Lysine 2,3-aminomutase (EC 5.4.3.2)
   L-lysine ⇌ (3S)-3,6-Diaminohexanoate  (cytosol)
   Genes: B5Y19_RS10035

5. L-2-Amino-6-oxopimelate conversion to 2,3,4,5-Tetrahydrodipicolinate (spontaneous)
   L-2-Amino-6-oxopimelate → Water + proton + 2,3,4,5-Tetrahydrodipicolinate  (cytosol)

6. tetrahydrodipicolinate succinylase, EC 2.3.1.117
   Water + Succinyl-CoA + 2,3,4,5-Tetrahydrodipicolinate → Coenzyme A + N-Succinyl-2-L-amino-6-oxoheptanedioate  (cytosol)
   Genes: B5Y19_RS12775

7. succinyl-diaminopimelate desuccinylase, EC 3.5.1.18
   Water + N-Succinyl-LL-2,6-diaminoheptanedioate → LL-2,6-Diaminoheptanedioate + Succinate  (cytosol)
   Genes: B5Y19_RS10115